Pathway: Quorum sensing - Blautia obeum
KEGG pathway rob02024
Organism: Blautia obeum (Prokaryotes > Bacteria > Clostridia > Blautia)
Derived from the reference map by orthology, which does not show that the pathway is active here.
Class: Cellular Processes > Cellular community - prokaryotes

Quorum sensing (QS) is a regulatory system that allows bacteria to share information about cell density and adjust gene expression accordingly. All QS bacteria produce and release chemical signal molecules called autoinducers (AIs) that increase in concentration as a function of cell density. The most commonly studied AIs belong to one of the following three categories: acylated homoserine lactones, also referred to as AI-1, used by Gram-negative bacteria; peptide signals, used by Gram-positive bacteria; and AI-2, used by both Gram-negative and Gram-positive bacteria. QS can be divided into at least 4 steps: production of AIs by the bacterial cell; release of AIs, either actively or passively, into the surrounding environment; recognition of AIs by specific receptors; and leading to changes in gene regulation once they exceed a threshold concentration. The processes controlled by QS include virulence, competence, conjugation, antibiotic production, motility, sporulation, and biofilm formation.

Interactions and regulation (reference wiring, genes placed by orthology):
- CK5_30490 [luxS] is linked to R-THMF (relation type not given).
- CK5_04050 [nisK]/CK5_05680 [nisK]/CK5_35890 [nisK] activates CK5_04020 [nisR] group (CK5_04020 [nisR], CK5_05670 [nisR], CK5_06440 [nisR], CK5_07610 [nisR], CK5_35880 [nisR]) by phosphorylation.
- CK5_04020 [nisR] group induces expression of CK5_35910 [lanB], CK5_35940 [lanC], CK5_35930 [nisT], CK5_04050 [nisK]/CK5_05680 [nisK]/CK5_35890 [nisK], CK5_04020 [nisR] group, CK5_35850 [nisI], CK5_05640 [nisF]/CK5_35820 [nisF], CK5_05650 [nisE]/CK5_35830 [nisE] and CK5_05660 [nisG].

Genes:
- CK5_07000: 3-deoxy-D-arabinoheptulosonate-7-phosphate synthase [K01626; EC 2.5.1.54]
- CK5_34950: 3-deoxy-D-arabinoheptulosonate-7-phosphate synthase [K01626; EC 2.5.1.54]
- CK5_34230: Acyl-CoA synthetases (AMP-forming)/AMP-acid ligases II [K01897; EC 6.2.1.3]
- CK5_17710: amino acid/amide ABC transporter ATP-binding protein 1, HAAT family (TC 3.A.1.4.-) [K01995]
- CK5_34000: ABC-type branched-chain amino acid transport systems, ATPase component [K01995]
- CK5_17720: amino acid/amide ABC transporter ATP-binding protein 2, HAAT family (TC 3.A.1.4.-) [K01996]
- CK5_34010: amino acid/amide ABC transporter ATP-binding protein 2, HAAT family (TC 3.A.1.4.-) [K01996]
- CK5_12920: ABC-type xylose transport system, permease component [K01997]
- CK5_17690: amino acid/amide ABC transporter membrane protein 1, HAAT family (TC 3.A.1.4.-) [K01997]
- CK5_33980: Branched-chain amino acid ABC-type transport system, permease components [K01997]
- CK5_17700: amino acid/amide ABC transporter membrane protein 2, HAAT family (TC 3.A.1.4.-) [K01998]
- CK5_33990: ABC-type branched-chain amino acid transport system, permease component [K01998]
- CK5_17680: amino acid/amide ABC transporter substrate-binding protein, HAAT family (TC 3.A.1.4.-) [K01999]
- CK5_33970: ABC-type branched-chain amino acid transport systems, periplasmic component [K01999]
- CK5_00460: ABC-type dipeptide/oligopeptide/nickel transport system, ATPase component [K02031]
- CK5_00540: ABC-type dipeptide/oligopeptide/nickel transport system, ATPase component [K02031]
- CK5_00470: ATPase components of various ABC-type transport systems, contain duplicated ATPase [K02032]
- CK5_00430: ABC-type dipeptide/oligopeptide/nickel transport systems, permease components [K02033]
- CK5_00520: ABC-type dipeptide/oligopeptide/nickel transport systems, permease components [K02033]
- CK5_00440: ABC-type dipeptide/oligopeptide/nickel transport systems, permease components [K02034]
- CK5_00530: ABC-type dipeptide/oligopeptide/nickel transport systems, permease components [K02034]
- CK5_00450: ABC-type dipeptide transport system, periplasmic component [K02035]
- CK5_00510: ABC-type dipeptide transport system, periplasmic component [K02035]
- CK5_15610: protein translocase subunit secA [K03070; EC 7.4.2.8]
- CK5_32030: Preprotein translocase subunit SecB [K03071]
- CK5_00870: preprotein translocase subunit SecE [K03073]
- CK5_30180: preprotein translocase subunit SecG [K03075]
- CK5_20780: preprotein translocase subunit SecY [K03076]
- CK5_25080: signal recognition particle protein [K03106; EC 3.6.5.4]
- CK5_25030: fused signal recognition particle receptor [K03110]
- CK5_30490: LuxS protein involved in autoinducer AI2 synthesis [K07173; EC 4.4.1.21]
- CK5_13800: Response regulators consisting of a CheY-like receiver domain and a winged-helix DNA-binding domain [K07667]
- CK5_06930: sporulation transcription factor Spo0A [K07699]
- CK5_36060: hypothetical protein [K07800]
- CK5_33340: Uncharacterized protein conserved in bacteria [K09936]
- CK5_32240: cAMP-binding proteins-catabolite gene activator and regulatory subunit of cAMP-dependent protein kinases [K10914]
- CK5_11510: diaminohydroxyphosphoribosylaminopyrimidine deaminase/5-amino-6-(5-phosphoribosylamino)uracil reductase [K11752; EC 3.5.4.26, 1.1.1.193]
- CK5_09130: SecD/SecF fusion protein [K12257]
- CK5_35910: Lantibiotic dehydratase, N terminus. [K20483; EC 3.13.2.4]
- CK5_35940: Lanthionine synthetase C-like protein. [K20484; EC 3.13.2.4]
- CK5_35930: ABC-type multidrug transport system, ATPase and permease components [K20485]
- CK5_04050: His Kinase A (phosphoacceptor) domain./Histidine kinase-, DNA gyrase B-, and HSP90-like ATPase. [K20487; EC 2.7.13.3]
- CK5_05680: Signal transduction histidine kinase [K20487; EC 2.7.13.3]
- CK5_35890: Histidine kinase-, DNA gyrase B-, and HSP90-like ATPase. [K20487; EC 2.7.13.3]
- CK5_04020: Response regulators consisting of a CheY-like receiver domain and a winged-helix DNA-binding domain [K20488]
- CK5_05670: Response regulators consisting of a CheY-like receiver domain and a winged-helix DNA-binding domain [K20488]
- CK5_06440: Response regulators consisting of a CheY-like receiver domain and a winged-helix DNA-binding domain [K20488]
- CK5_07610: Response regulators consisting of a CheY-like receiver domain and a winged-helix DNA-binding domain [K20488]
- CK5_35880: Response regulators consisting of a CheY-like receiver domain and a winged-helix DNA-binding domain [K20488]
- CK5_35850: hypothetical protein [K20489]
- CK5_05640: ABC-type multidrug transport system, ATPase component [K20490]
- CK5_35820: ABC-type multidrug transport system, ATPase component [K20490]
- CK5_05650: hypothetical protein [K20491]
- CK5_35830: hypothetical protein [K20491]
- CK5_05660: hypothetical protein [K20492]
